Organism: Fragaria vesca
Source: MapMan bin assignment (PLAZA 5.0)

Genes assigned to this bin (7):
FvH4_7g34292, FvH4_4g16240, FvH4_4g05110, FvH4_2g41231, FvH4_3g22370, FvH4_6g28210, FvH4_7g34291

MapMan bin: Solute transport > carrier-mediated transport > MFS superfamily > small solute transporter (BT1)
Identifier: 24.2.2.5
Parent bin: Solute transport > carrier-mediated transport > MFS superfamily
